# Protein biosynthesis > organelle machinery > translation elongation > elongation factor (EF-P)

Organism: Trochodendron aralioides
Source: MapMan bin assignment (PLAZA 5.0)

Genes assigned to this bin (3):
- TAR369G1115
- TAR636G3506
- TAR267G0001

Identifier: 17.7.4.4
Parent bin: Protein biosynthesis > organelle machinery > translation elongation
